Phosphotransferase system (PTS) - Paraburkholderia acidiphila
KEGG pathway pacp02060
Organism: Paraburkholderia acidiphila (Prokaryotes > Bacteria > Betaproteobacteria > Paraburkholderia)
Derived from the reference map by orthology, which does not show that the pathway is active here.
Class: Environmental Information Processing > Membrane transport

The phosphoenolpyruvate (PEP)-dependent phosphotransferase system (PTS) is a major mechanism used by bacteria for uptake of carbohydrates, particularly hexoses, hexitols, and disaccharides, where the source of energy is from PEP. The PTS consists of two general components, enzyme I (EI) and histidine phosphocarrier protein (HPr), and of membrane-bound sugar specific permeases (enzymes II). Each enzyme II (EII) complex consists of one or two hydrophobic integral membrane domains (domains C and D) and two hydrophilic domains (domains A and B). EII complexes may exist as distinct proteins or as a single multidomain protein. The PTS catalyzes the uptake of carbohydrates and their conversion into their respective phosphoesters during transport. There are four successive phosphoryl transfers in the PTS. Initial autophosphorylation of EI, using PEP as a substrate, is followed by transfer of the phosphoryl group from EI to HPr. EIIA catalyzes the self-phosphoryl transfer from HPr after which the phosphoryl group is transferred to histidine or cysteine residues of EIIB. The sugar is transported through the membrane-bound EIIC and is phosphorylated by the appropriate sugar-specific EIIB.

Interactions and regulation (reference wiring, genes placed by orthology):
- ptsP activates FAZ97_01235 [ptsH] by phosphorylation.
- FAZ97_01235 [ptsH] activates FAZ97_01390 [nagE] and FAZ97_01230 [manXa] by phosphorylation.
- FAZ97_01230 [manXa] is linked to D-Mannose 6-phosphate (relation type not given).
- FAZ97_01390 [nagE] is linked to N-Acetyl-D-glucosamine 6-phosphate (relation type not given).
- ptsP activates ptsP/FAZ97_01235 [ptsH] by phosphorylation.
- D-Mannose is linked to FAZ97_01230 [manXa] (relation type not given).
- N-Acetyl-D-glucosamine is linked to FAZ97_01390 [nagE] (relation type not given).
- Nitrogen is linked to ptsN (relation type not given).

Genes:
- ptsP (FAZ97_01240): phosphoenolpyruvate--protein phosphotransferase [K08483; EC 2.7.3.9]
- FAZ97_01235: HPr family phosphocarrier protein [K02784]
- FAZ97_01390: PTS N-acetyl-D-glucosamine transporter [K02804; EC 2.7.1.193]
- FAZ97_01230: PTS sugar transporter subunit IIB [K02793; EC 2.7.1.191]
- ptsP (FAZ97_01385): phosphoenolpyruvate--protein phosphotransferase [K23993; EC 2.7.3.9, 2.7.1.202]
- ptsN (FAZ97_01530): PTS IIA-like nitrogen regulatory protein PtsN [K02806; EC 2.7.1.-]
